MapMan bin: Coenzyme metabolism > prenylquinone biosynthesis > ubiquinone biosynthesis > hydroxylase (COQ6)
Species: Oryza sativa ssp. japonica
Database: MapMan bin assignment (PLAZA 5.0)
Identifier: 7.8.3.4
Parent bin: Coenzyme metabolism > prenylquinone biosynthesis > ubiquinone biosynthesis

Genes assigned to this bin (1):
- LOC4334721 (uncharacterized LOC4334721)
